A KEGG organism pathway
Organism: Tessaracoccus lacteus (Prokaryotes > Bacteria > Actinomycetota > Tessaracoccus)
Projected from a reference pathway through KEGG orthologs, so not all of it need apply to this organism.
Only part of this genome's gene assignments is listed here.

Reactions
- L-Tyrosine <=> 3-(4-Hydroxyphenyl)pyruvate. L-Tyrosine + 2-Oxoglutarate <=> 3-(4-Hydroxyphenyl)pyruvate + L-Glutamate (R00734, EC 2.6.1.9). Catalysed by histidinol-phosphate aminotransferase: QH948_07365.

The pathway described above: Novobiocin biosynthesis - Tessaracoccus lacteus
KEGG pathway tls00401
Class: Metabolism > Biosynthesis of other secondary metabolites
